Organism: Paracoccus contaminans. Proteins placed by automatic annotation (unreviewed entries).

Sub-pathway: L-homocysteine from S-adenosyl-L-homocysteine
Step 1 of 1: adenosylhomocysteinase (EC 3.13.2.1). Genes: ahcY (B0A89_05020, A0A1W6CW51)
  S-adenosyl-L-homocysteine + H2O = L-homocysteine + adenosine [RHEA:21708]

Pathway: L-homocysteine biosynthesis (amino-acid biosynthesis) in Paracoccus contaminans.
